A KEGG organism pathway
Organism: Nostoc carneum (Prokaryotes > Bacteria > Cyanobacteriota > Nostoc)
Derived from the reference map by orthology, which does not show that the pathway is active here.
Only part of this genome's gene assignments is listed here.

[Reactions]
* 7,8-Dihydroneopterin 3'-triphosphate => 7,8-Dihydroneopterin. 7,8-Dihydroneopterin 3'-triphosphate + 3 H2O <=> 7,8-Dihydroneopterin + 3 Orthophosphate (R04620, EC 3.1.3.1). Catalysed by alkaline phosphatase D: NIES2107_49600.
* 6-Carboxy-5,6,7,8-tetrahydropterin => 7-Carboxy-7-carbaguanine. 6-Carboxy-5,6,7,8-tetrahydropterin <=> 7-Carboxy-7-carbaguanine + Ammonia (R10002, EC 4.3.99.3). Catalysed by 7-carboxy-7-deazaguanine synthase: NIES2107_33240.
* 7-Carboxy-7-carbaguanine => 7-Cyano-7-carbaguanine. 2 ATP + Ammonia + 7-Carboxy-7-carbaguanine <=> 2 AMP + 2 Diphosphate + 7-Cyano-7-carbaguanine (R09978, EC 6.3.4.20). Catalysed by 7-cyano-7-deazaguanine synthase: NIES2107_51940.
* Molybdopterin => Adenylated molybdopterin. ATP + Molybdopterin <=> Diphosphate + Adenylated molybdopterin (R09726, EC 2.7.7.75). Catalysed by molybdopterin adenylyltransferase: NIES2107_58990.
* 4a-Hydroxytetrahydrobiopterin => Dihydrobiopterin. 4a-Hydroxytetrahydrobiopterin <=> Dihydrobiopterin + H2O (R04734, EC 4.2.1.96). Catalysed by 4a-hydroxytetrahydrobiopterin dehydratase: NIES2107_54870.

The pathway described above: Folate biosynthesis - Nostoc carneum
KEGG pathway ncw00790
Class: Metabolism > Metabolism of cofactors and vitamins

[Modules complete in this genome]
* PreQ1 biosynthesis, GTP => 7-Aminomethyl-7-deazaguanine (M00988)
